One subsystem of Gut microbiome atlas model msp_1870, a genome-scale metabolic model of unclassified Odoribacteraceae (metagenomic species pangenome msp_1870): 13 reactions.
The model file names no subsystems; reactions are grouped by the subsystem or pathway that their identifiers have in BiGG, VMH, KEGG or MetaCyc, so a group may be only a fragment of its pathway.

1. (R)-Mevalonate:NAD+ oxidoreductase (CoA-acetylating), EC 1.1.1.88
   2 NAD + CoA + Mevalonic acid ⇌ 2 NADH + 2 H+ + HMG-CoA  (cytosol)

2. ATP:(R)-mevalonate 5-phosphotransferase, EC 2.7.1.36
   ATP + Mevalonic acid → ADP + 5-phosphomevalonate  (cytosol)

3. ATP:(R)-5-phosphomevalonate phosphotransferase, EC 2.7.4.2
   ATP + 5-phosphomevalonate ⇌ ADP + 5-diphosphomevalonate  (cytosol)

4. ATP:(R)-5-diphosphomevalonate carboxy-lyase (dehydrating), EC 4.1.1.33
   ATP + 5-diphosphomevalonate → ADP + Phosphate + CO2 + Isopentenyldiphosphate  (cytosol)

5. Isopentenyl-diphosphate delta3-delta2-isomerase, EC 5.3.3.2
   Isopentenyldiphosphate ⇌ DMAPP  (cytosol)

6. Dimethylallyl-diphosphate:isopentenyl-diphosphate, EC 2.5.1.1, 2.5.1.10, 2.5.1.29
   Isopentenyldiphosphate + DMAPP → PPi + Geranyldiphosphate  (cytosol)

7. Geranyl-diphosphate:isopentenyl-diphosphate geranyltrans-transferase, EC 2.5.1.1, 2.5.1.10, 2.5.1.29
   Isopentenyldiphosphate + Geranyldiphosphate → PPi + Farnesyldiphosphate  (cytosol)

8. trans,trans-Farnesyl-diphosphate:isopentenyl-diphosphate, EC 2.5.1.29
   Isopentenyldiphosphate + Farnesyldiphosphate → PPi + Geranylgeranyl diphosphate  (cytosol)

9. decaprenyl synthase, EC 2.5.1.91
   7 Isopentenyldiphosphate + Farnesyldiphosphate → 7 PPi + all trans Decaprenyl diphosphate  (cytosol)

10. 1-Deoxy-D-xylulose-5-phosphate isomeroreductase, EC 1.1.1.267
   NADP + 2-C-methyl-D-erythritol4-phosphate ⇌ NADPH + H+ + 1-deoxy-D-xylulose5-phosphate  (cytosol)

11. (E)-4-hydroxy-3-methylbut-2-en-1-yl-diphosphate:oxidized ferredoxinoxidoreductase (hydrating), EC 1.17.7.1
   2-C-methyl-D-erythritol2-4-cyclodiphosphate + 2 Reducedferredoxin ⇌ H2O + 1-Hydroxy-2-methyl-2-butenyl 4-diphosphate + 2 Oxidizedferredoxin  (cytosol)

12. isopentenyl-diphosphate:NAD(P)+ oxidoreductase, EC 1.17.1.2
   NADPH + H+ + 1-Hydroxy-2-methyl-2-butenyl 4-diphosphate → H2O + NADP + Isopentenyldiphosphate  (cytosol)

13. 1-hydroxy-2-methyl-2-(E)-butenyl 4-diphosphate reductase (dmpp), EC 1.17.1.2
   NADH + H+ + 1-Hydroxy-2-methyl-2-butenyl 4-diphosphate → H2O + NAD + DMAPP  (cytosol)

Subsystem: Terpenoid backbone biosynthesis